MapMan bin: Protein homeostasis > ubiquitin-proteasome system > membrane-associated protein degradation > CDC48-NPL4-UFD1 chaperone complex > platform ATPase component CDC48
Species: Tarenaya hassleriana
Database: MapMan bin assignment (PLAZA 5.0)
Identifier: 19.2.4.1.1
Parent bin: Protein homeostasis > ubiquitin-proteasome system > membrane-associated protein degradation > CDC48-NPL4-UFD1 chaperone complex

Genes assigned to this bin (6):
THA.LOC104801824, THA.LOC104816345, THA.LOC104823234, THA.LOC104823479, THA.LOC104824096, THA.LOC104826910
